Organism: Pseudomonas kielensis. Proteins placed by automatic annotation (unreviewed entries).

Sub-pathway: alpha-ribazole from 5,6-dimethylbenzimidazole
Step 1 of 2: nicotinate-nucleotide--dimethylbenzimidazole phosphoribosyltransferase (EC 2.4.2.21). Genes: cobT (H7995_19645, A0A7X1GGF7)
  5,6-dimethylbenzimidazole + nicotinate beta-D-ribonucleotide = alpha-ribazole 5'-phosphate + nicotinate + H(+) [RHEA:11196]

Pathway: alpha-ribazole biosynthesis (nucleoside biosynthesis) in Pseudomonas kielensis.
